MapMan bin: Cellular respiration > oxidative phosphorylation > NADH dehydrogenase complex > module P (proton translocation) > component ND1/NQO8
Species: Cucumis sativus
Database: MapMan bin assignment (MapMan store resource 536)
Identifier: 2.4.1.3.1
Parent bin: Cellular respiration > oxidative phosphorylation > NADH dehydrogenase complex > module P (proton translocation)

Genes assigned to this bin (1):
- yp_004849322.1
